MapMan bin: Phytohormone action > ethylene > biosynthesis > 1-aminocyclopropane-1-carboxylate (ACC) synthase
Species: Cardamine hirsuta
Database: MapMan bin assignment (PLAZA 5.0)
Identifier: 11.5.1.1
Parent bin: Phytohormone action > ethylene > biosynthesis

Genes assigned to this bin (8):
CARHR000890, CARHR114120, CARHR158770, CARHR233740, CARHR246160, CARHR255310, CARHR259250, CARHR279800
